# Vancomycin resistance - Aequorivita sublithincola
KEGG pathway asl01502
Organism: Aequorivita sublithincola (Prokaryotes > Bacteria > Bacteroidota > Aequorivita)
Derived from the reference map by orthology, which does not show that the pathway is active here.
Class: Human Diseases > Drug resistance: antimicrobial

Genes
- Aeqsu_0034: D-alanyl-D-alanine dipeptidase [K08641; EC 3.4.13.22]
- Aeqsu_1948: D-alanine--D-alanine ligase [K01921; EC 6.3.2.4]
- Aeqsu_1051: alanine racemase [K01775; EC 5.1.1.1]
- Aeqsu_1718: UDP-N-acetylmuramoyl-tripeptide--D-alanyl-D-alanine ligase [K01929; EC 6.3.2.10]
- Aeqsu_1876: Phospho-N-acetylmuramoyl-pentapeptide-transferase [K01000; EC 2.7.8.13]
- Aeqsu_1879: UDP-N-acetylglucosamine--N-acetylmuramyl-(pentapeptide) pyrophosphoryl-undecaprenol N-acetylglucosamine transferase [K02563; EC 2.4.1.227]
